L-tryptophan biosynthesis in Winogradskyella pacifica

Class: Amino-acid biosynthesis. Proteins placed by automatic annotation (unreviewed entries).

Sub-pathway: L-tryptophan from chorismate
Step 2 of 5: anthranilate phosphoribosyltransferase (EC 2.4.2.18). Genes: trpD (DFQ09_10131, A0A3D9N532)
  N-(5-phospho-beta-D-ribosyl)anthranilate + diphosphate = 5-phospho-alpha-D-ribose 1-diphosphate + anthranilate [RHEA:11768]
Step 3 of 5: phosphoribosylanthranilate isomerase (EC 5.3.1.24). Genes: trpF (DFQ09_10133, A0A3D9N5Q5)
  N-(5-phospho-beta-D-ribosyl)anthranilate = 1-(2-carboxyphenylamino)-1-deoxy-D-ribulose 5-phosphate [RHEA:21540]
Step 4 of 5: indole-3-glycerol-phosphate synthase (EC 4.1.1.48). Genes: DFQ09_10132 (A0A3D9N551)
  1-(2-carboxyphenylamino)-1-deoxy-D-ribulose 5-phosphate + H(+) = (1S,2R)-1-C-(indol-3-yl)glycerol 3-phosphate + CO2 + H2O [RHEA:23476]
Step 5 of 5: tryptophan synthase (EC 4.2.1.20). Genes: trpA (DFQ09_10450, A0A3D9MWB0), trpB (DFQ09_10134, A0A3D9N6Y8)
  (1S,2R)-1-C-(indol-3-yl)glycerol 3-phosphate + L-serine = D-glyceraldehyde 3-phosphate + L-tryptophan + H2O [RHEA:10532]
